Gluconeogenesis in Paenibacillus xerothermodurans

Class: Carbohydrate biosynthesis. Proteins placed by automatic annotation (unreviewed entries).

Member: glucose-6-phosphate isomerase (EC 5.3.1.9). Genes: pgi (CBW46_010885, A0A2W1NMI9), pgi (CBW46_011590, A0A2W1NMV0)
  alpha-D-glucose 6-phosphate = beta-D-fructose 6-phosphate [RHEA:11816]
Member: triose-phosphate isomerase (EC 5.3.1.1). Genes: tpiA (CBW46_019100, A0A2W1N3L3)
  D-glyceraldehyde 3-phosphate = dihydroxyacetone phosphate [RHEA:18585]
Member: phosphoenolpyruvate carboxykinase (ATP) (EC 4.1.1.49). Genes: pckA (CBW46_017250, A0A2W1N5S3)
  oxaloacetate + ATP = phosphoenolpyruvate + ADP + CO2 [RHEA:18617]
